Organism: Falsiroseomonas bella. Proteins placed by automatic annotation (unreviewed entries).

Member: ethanolamine ammonia-lyase (EC 4.3.1.7). Genes: eutC (DFH01_07080, A0A317FJ20), eutB (DFH01_07075, A0A317FM14)
  ethanolamine = acetaldehyde + NH4(+) [RHEA:15313]

Pathway: ethanolamine degradation (amine and polyamine degradation) in Falsiroseomonas bella.
